Organism: Mus musculus (translated from human by orthology)
Evidence: text mining, prediction, high-throughput screens or automatic expansion of pathway diagrams; not curated as such by hand

Text-mined or predicted regulation:
- Sp6 (Transcription factor Sp6) induces transcription of [this gene product] [ExTRI; PMID 22046099]
- Transcription factors without a cited paper, each regulates transcription of [this gene product]: Ctcf, Stat1, Tfap2c, Tp53 [PAZAR, DoRothEA confidence D]; Foxa1 [HOCOMOCO, PAZAR, DoRothEA confidence C]

Target: Amtn
Identifier: Q9D3J8
Protein name: Amelotin